Mannan Metabolism in Pseudorhizobium pelagicum R1 200B4
Subsystem of EMBL GEMs Pseudorhizobium pelagicum R1 200B4, a genome-scale metabolic model of Pseudorhizobium pelagicum R1 200B4. It holds 3 reactions and 1 gene.
The model file names no subsystems; reactions are grouped by the subsystem or pathway that their identifiers have in BiGG, VMH, KEGG or MetaCyc, so a group may be only a fragment of its pathway.

reaction | equation | compartment | EC | gene rule | PMID
Mannase | H2O + Mannotetraose -> D-Mannose + Mannotriose (beta-1,4) | cytosol | - | WP_037163252.1 | -
Mannase | H2O + Mannotriose (beta-1,4) -> D-Mannose + Mannobiose (beta-1,4) | cytosol | - | WP_037163252.1 | -
Mannase | H2O + Mannobiose (beta-1,4) -> 2 D-Mannose | cytosol | - | WP_037163252.1 | -